Gluconeogenesis in Polaribacter irgensii 23-P

Class: Carbohydrate biosynthesis. Proteins placed by automatic annotation (unreviewed entries).

Member: glucose-6-phosphate isomerase (EC 5.3.1.9). Genes: pgi (PI23P_04837, A4BXV4)
  alpha-D-glucose 6-phosphate = beta-D-fructose 6-phosphate [RHEA:11816]
Member: triose-phosphate isomerase (EC 5.3.1.1). Genes: tpiA (PI23P_06251, A4C349)
  D-glyceraldehyde 3-phosphate = dihydroxyacetone phosphate [RHEA:18585]
Member: phosphoenolpyruvate carboxykinase (ATP) (EC 4.1.1.49). Genes: pckA (PI23P_08870, A4BZY3)
  oxaloacetate + ATP = phosphoenolpyruvate + ADP + CO2 [RHEA:18617]
Member: pyruvate carboxylase (EC 6.4.1.1). Genes: PI23P_01225 (A4C2I2)
  hydrogencarbonate + pyruvate + ATP = oxaloacetate + ADP + phosphate + H(+) [RHEA:20844]
